# Nicotinate and nicotinamide metabolism - Rhodocytophaga rosea
KEGG pathway rhoz00760
Organism: Rhodocytophaga rosea (Prokaryotes > Bacteria > Bacteroidota > Rhodocytophaga)
The steps and any description are KEGG's general ones. This genome's genes are matched to them by orthology.
Class: Metabolism > Metabolism of cofactors and vitamins

[NAD biosynthesis, aspartate => quinolinate => NAD (module M00115, partly present)]
(1) L-Aspartate => Iminoaspartate. Reaction R00481 or R07410 or R07407. No gene is listed for this step.
(2) Iminoaspartate => Quinolinate. Reaction R04292. No gene is listed for this step.
(3) Quinolinate => Nicotinate D-ribonucleotide. Nicotinate D-ribonucleotide + Diphosphate + CO2 <=> Quinolinate + 5-Phospho-alpha-D-ribose 1-diphosphate (R03348, EC 2.4.2.19). Catalysed by nicotinate-nucleotide pyrophosphorylase (carboxylating): nadC (GXP67_02390).
(4) Nicotinate D-ribonucleotide <=> Deamino-NAD+. ATP + Nicotinate D-ribonucleotide <=> Diphosphate + Deamino-NAD+ (R03005, EC 2.7.7.18). Catalysed by nicotinate-nucleotide adenylyltransferase: GXP67_10690.
(5) Deamino-NAD+ => NAD+. ATP + Deamino-NAD+ + L-Glutamine + H2O <=> AMP + Diphosphate + NAD+ + L-Glutamate (R00257, EC 6.3.5.1). Catalysed by NAD+ synthase (glutamine-hydrolysing): nadE (GXP67_34360).

[Further reactions]
* Nicotinate => 6-Hydroxynicotinate. Nicotinate + H2O + 2 Ferricytochrome <=> 6-Hydroxynicotinate + 2 Ferrocytochrome + 2 H+ (R09473, EC 1.17.2.1). Catalysed by nicotinate dehydrogenase subunit A: GXP67_30565; nicotinate dehydrogenase subunit B: GXP67_30570.
* Succinate semialdehyde => Succinate. Succinate semialdehyde + NAD+ + H2O <=> Succinate + NADH + H+ (R00713, EC 1.2.1.16). Catalysed by succinate-semialdehyde dehydrogenase / glutarate-semialdehyde dehydrogenase: GXP67_02915, GXP67_07455.
* Succinate semialdehyde => Succinate. Succinate semialdehyde + NADP+ + H2O <=> Succinate + NADPH + H+ (R00714, EC 1.2.1.16, 1.2.1.79). Catalysed by succinate-semialdehyde dehydrogenase / glutarate-semialdehyde dehydrogenase: GXP67_02915, GXP67_07455.
* Nicotinate D-ribonucleotide <=> Nicotinate. Nicotinate D-ribonucleotide + Diphosphate + ADP + Orthophosphate <=> Nicotinate + 5-Phospho-alpha-D-ribose 1-diphosphate + ATP + H2O + H+ (R01724, EC 6.3.4.21). Catalysed by nicotinate phosphoribosyltransferase: GXP67_34370.
* Nicotinate D-ribonucleotide => Nicotinate D-ribonucleoside. Nicotinate D-ribonucleotide + H2O <=> Nicotinate D-ribonucleoside + Orthophosphate (R03346, EC 3.1.3.5). Catalysed by 5'/3'-nucleotidase: surE (GXP67_10590).
* Nicotinate D-ribonucleoside <=> Nicotinate. Nicotinate D-ribonucleoside + Orthophosphate <=> Nicotinate + alpha-D-Ribose 1-phosphate + H+ (R02295, EC 2.4.2.1). Catalysed by purine-nucleoside phosphorylase: GXP67_13635.
* Deamino-NAD+ => Nicotinate D-ribonucleotide. Deamino-NAD+ + H2O <=> AMP + Nicotinate D-ribonucleotide (R03004, EC 3.6.1.22). Catalysed by NAD+ diphosphatase: nudC (GXP67_15680).
* NAD+ => Nicotinamide D-ribonucleotide. NAD+ + H2O <=> AMP + Nicotinamide D-ribonucleotide (R00103, EC 3.6.1.22). Catalysed by NAD+ diphosphatase: nudC.
* Nicotinamide D-ribonucleotide <=> NAD+. ATP + Nicotinamide D-ribonucleotide <=> Diphosphate + NAD+ (R00137, EC 2.7.7.18). Catalysed by nicotinate-nucleotide adenylyltransferase: GXP67_10690.
* NAD+ => NADP+. ATP + NAD+ <=> ADP + NADP+ (R00104, EC 2.7.1.23). Catalysed by NAD+ kinase: GXP67_24260.
* NAD+ => Nicotinamide. NAD+ + Histone N6-acetyl-L-lysine + H2O <=> Nicotinamide + Histone-L-lysine + O-Acetyl-ADP-ribose + H+ (R10633, EC 2.3.1.286). Catalysed by NAD-dependent protein deacetylase/lipoamidase: GXP67_29675.
* NAD+ => Nicotinamide. NAD+ + Protein N6-acetyl-L-lysine + H2O <=> Nicotinamide + Protein lysine + O-Acetyl-ADP-ribose + H+ (R10634, EC 2.3.1.286). Catalysed by NAD-dependent protein deacetylase/lipoamidase: GXP67_29675.
* NAD+ <=> NADP+. NADPH + NAD+ + H+ <=> NADP+ + NADH + H+ (R13176, EC 7.1.1.1). Catalysed by proton-translocating NAD(P)+ transhydrogenase subunit alpha: GXP67_22950, GXP67_22955; proton-translocating NAD(P)+ transhydrogenase subunit beta: GXP67_35410.
* Nicotinamide D-ribonucleotide => Nicotinamide-beta-riboside. Nicotinamide D-ribonucleotide + H2O <=> Nicotinamide-beta-riboside + Orthophosphate (R02323, EC 3.1.3.5). Catalysed by 5'/3'-nucleotidase: surE.
* Nicotinamide-beta-riboside <=> Nicotinamide. Nicotinamide-beta-riboside + Orthophosphate <=> Nicotinamide + alpha-D-Ribose 1-phosphate (R02294, EC 2.4.2.1). Catalysed by purine-nucleoside phosphorylase: GXP67_13635.
